N-acetylneuraminate degradation in Salimicrobium jeotgali

Class: Amino-sugar metabolism. Proteins placed by automatic annotation (unreviewed entries).

Sub-pathway: D-fructose 6-phosphate from N-acetylneuraminate
Step 1 of 5: N-acetylneuraminate lyase (EC 4.1.3.3). Genes: nanA (MJ3_09338, K2G812)
  aceneuramate = aldehydo-N-acetyl-D-mannosamine + pyruvate [RHEA:23296]
Step 3 of 5: N-acylglucosamine-6-phosphate 2-epimerase (EC 5.1.3.9). Genes: nanE (MJ3_09333, K2GAC5)
  an N-acyl-D-glucosamine 6-phosphate = an N-acyl-D-mannosamine 6-phosphate [RHEA:23932]
Step 5 of 5: glucosamine-6-phosphate deaminase (EC 3.5.99.6). Genes: nagB (MJ3_11005, K2G940)
  alpha-D-glucosamine 6-phosphate + H2O = beta-D-fructose 6-phosphate + NH4(+) [RHEA:12172]
